Adenosylcobalamin biosynthesis in Methanococcoides vulcani

Class: Cofactor biosynthesis. Proteins placed by automatic annotation (unreviewed entries).

Sub-pathway: cob(II)yrinate a,c-diamide from sirohydrochlorin (anaerobic route)
Step 1 of 10: sirohydrochlorin cobaltochelatase (EC 4.99.1.3); sirohydrochlorin nickelchelatase (EC 4.99.1.11). Genes: cbiX (SAMN04488587_0644, A0A1H9YM05)
  Co-sirohydrochlorin + 2 H(+) = sirohydrochlorin + Co(2+) [RHEA:15893]
  Ni-sirohydrochlorin + 2 H(+) = sirohydrochlorin + Ni(2+) [RHEA:52796]
Step 6 of 10: cobalt-precorrin-5B (C(1))-methyltransferase (EC 2.1.1.195). Genes: cbiD (SAMN04488587_1804, A0A1I0AU65)
  Co-precorrin-5B + S-adenosyl-L-methionine = Co-precorrin-6A + S-adenosyl-L-homocysteine [RHEA:26285]
Step 8 of 10: cobalt-precorrin-6B (C(15))-methyltransferase [decarboxylating] (EC 2.1.1.196). Genes: cbiT (SAMN04488587_2036, A0A1I0BC27)
  Co-precorrin-6B + S-adenosyl-L-methionine = Co-precorrin-7 + S-adenosyl-L-homocysteine + CO2 [RHEA:36067]
Step 10 of 10: cobyrinate a,c-diamide synthase (glutamine-hydrolyzing) (EC 6.3.5.11); Ni-sirohydrochlorin a,c-diamide synthase (EC 6.3.5.12). Genes: cbiA (SAMN04488587_0640, A0A1H9YM42), cbiA (SAMN04488587_1042, A0A1H9ZDL6)
  cob(II)yrinate + 2 L-glutamine + 2 ATP + 2 H2O = cob(II)yrinate a,c diamide + 2 L-glutamate + 2 ADP + 2 phosphate + 2 H(+) [RHEA:26289]
  Ni-sirohydrochlorin + 2 L-glutamine + 2 ATP + 2 H2O = Ni-sirohydrochlorin a,c-diamide + 2 L-glutamate + 2 ADP + 2 phosphate + 2 H(+) [RHEA:52896]

Sub-pathway: adenosylcobalamin from cob(II)yrinate a,c-diamide
Step 7 of 7: adenosylcobinamide-GDP ribazoletransferase (EC 2.7.8.26). Genes: cobS (SAMN04488587_0962, A0A1H9Z9R5)
  alpha-ribazole + adenosylcob(III)inamide-GDP = adenosylcob(III)alamin + GMP + H(+) [RHEA:16049]
  alpha-ribazole 5'-phosphate + adenosylcob(III)inamide-GDP = adenosylcob(III)alamin 5'-phosphate + GMP + H(+) [RHEA:23560]

Not placed at a step:
Member: threonine-phosphate decarboxylase (EC 4.1.1.81). Genes: SAMN04488587_0957 (A0A1H9Z9K6), SAMN04488587_0959 (A0A1H9ZAZ2)
  O-phospho-L-threonine + H(+) = (R)-1-aminopropan-2-yl phosphate + CO2 [RHEA:11492]
Other members. Genes: cobD (SAMN04488587_0960, A0A1H9Z9U8), cbiN (SAMN04488587_1801, A0A1I0ASS9), cbiM (SAMN04488587_1802, A0A1I0AST5), SAMN04488587_1803 (A0A1I0ASV5), SAMN04488587_2031 (A0A1I0BB35), SAMN04488587_2032 (A0A1I0BCY0), cobQ (SAMN04488587_2037, A0A1I0BD77)
